Pathway: Biosynthesis of various plant secondary metabolites - Maribacter litopenaei
KEGG pathway mlio00999
Organism: Maribacter litopenaei (Prokaryotes > Bacteria > Bacteroidota > Maribacter)
Derived from the reference map by orthology, which does not show that the pathway is active here.
Only part of this genome's gene assignments is listed here.
Class: Metabolism > Biosynthesis of other secondary metabolites

## Reactions
L-Methionine => S-Adenosyl-L-methionine. Orthophosphate + Diphosphate + S-Adenosyl-L-methionine <=> ATP + L-Methionine + H2O (R00177, EC 2.5.1.6). Catalysed by S-adenosylmethionine synthetase: metK (NYZ99_14850).
